A KEGG organism pathway
Organism: Hippoglossus stenolepis (Pacific halibut) (Eukaryotes > Animals > Fishes > other Teleostei)
Projected from a reference pathway through KEGG orthologs, so not all of it need apply to this organism.

[Interactions and regulation (reference wiring, genes placed by orthology)]
- atg5 binds mavs.
- mavs binds traf3, tradd, traf2a/traf2b/118098034 [TRAF2] and traf6.
- tradd binds traf3, tank and the complex of fadd + ripk1l.
- traf3 binds tank.
- traf2a/traf2b/118098034 [TRAF2] activates map3k7/118116505 [MAP3K7].
- map3k7/118116505 [MAP3K7] indirectly activates nfkb1/rela and mapk12a group (mapk12a, mapk11, mapk12b, mapk14a, mapk13, mapk14b, zgc:171775).
- nfkb1/rela induces expression of 118099784 [IFNA] group (118099784 [IFNA], 118100748 [IFNA], 118100772 [IFNA], 118100928 [IFNA]), 118121600 [IL8]/118103008 [IL8], il12a group (il12a, il12b2, il12ba, 118117381 [IL12A], 118122246 [IL12B]) and 124852369 [CXCL10].
- sting1 binds mavs.
- sike1 inhibits ikbke.
- ddx3xa/118103548 [DDX3X] binds tbk1.
- pin1 binds irf3.
- irf3 induces expression of 118099784 [IFNA] group.
- adar inhibits RNA.
- 118124096 [DHX58]/118124097 [DHX58]/118124098 [DHX58] activates ifih1.
- ifih1 activates mavs.
- tkfc inhibits ifih1.
- znfx1 activates mavs.
- nlrx1 inhibits mavs.
- otud5a inhibits traf3.
- The complex of tank + azi2 + tbkbp1/118123865 [TBKBP1] activates ikbkg.
- The complex of ikbke + tbk1 + ikbkg activates irf3 and irf7 by phosphorylation.
- irf7 induces expression of 118099784 [IFNA] group.
- fadd activates casp8 group (casp8, prkra, 118117212 [CASP8], 118120505 [CASP8]).
- casp8 group indirectly activates the complex of 118100852 [IKBKA]/118118677 [IKBKA] + ikbkb + ikbkg.
- ikbkb activates nfkbiab/118099823 [NFKBIA] by phosphorylation.
- nfkbiab/118099823 [NFKBIA] dissociates from nfkb1/rela.

[Genes]
- ifih1 (118119917): interferon-induced helicase C domain-containing protein 1 [K12647; EC 5.6.2.6]
- znfx1 (118104703): NFX1-type zinc finger-containing protein 1 [K27391]
- mavs (118116539): mitochondrial antiviral-signaling protein [K12648]
- 118124096: probable ATP-dependent RNA helicase DHX58 [K12649; EC 5.6.2.6]
- 118124097: LOW QUALITY PROTEIN: probable ATP-dependent RNA helicase DHX58 [K12649; EC 5.6.2.6]
- 118124098: LOW QUALITY PROTEIN: probable ATP-dependent RNA helicase DHX58 [K12649; EC 5.6.2.6]
- traf3 (118116317): TNF receptor-associated factor 3 [K03174]
- tank (118120426): TRAF family member-associated NF-kappa-B activator isoform X1 [K12650]
- azi2 (118113992): 5-azacytidine-induced protein 2 [K12651]
- tbkbp1 (118101133): LOW QUALITY PROTEIN: TANK-binding kinase 1-binding protein 1 [K12652]
- 118123865: TANK-binding kinase 1-binding protein 1 isoform X1 [K12652]
- ikbkg (118110546): NF-kappa-B essential modulator isoform X1 [K07210]
- tbk1 (118101335): serine/threonine-protein kinase TBK1 isoform X2 [K05410; EC 2.7.11.10]
- ikbke (118104915): inhibitor of nuclear factor kappa-B kinase subunit epsilon isoform X1 [K07211; EC 2.7.11.10]
- irf3 (118100461): interferon regulatory factor 3 [K05411]
- irf7 (118109310): interferon regulatory factor 7 [K09447]
- 118099784: interferon alpha [K05414]
- 118100748: interferon alpha [K05414]
- 118100772: interferon alpha [K05414]
- 118100928: interferon alpha [K05414]
- tradd (118109955): tumor necrosis factor receptor type 1-associated DEATH domain protein [K03171]
- fadd (118105702): protein FADD [K02373]
- ripk1l (118117970): receptor-interacting serine/threonine-protein kinase 1 isoform X1 [K02861; EC 2.7.11.1]
- 118117212: caspase-8 [K04398; EC 3.4.22.61]
- casp8 (118117657): caspase-8 [K04398; EC 3.4.22.61]
- 118120505: caspase-8 isoform X1 [K04398; EC 3.4.22.61]
- prkra (118120504): interferon-inducible double-stranded RNA-dependent protein kinase activator A homolog isoform X1 [K04398; EC 3.4.22.61]
- 118100852: inhibitor of nuclear factor kappa-B kinase subunit alpha [K04467; EC 2.7.11.10]
- 118118677: inhibitor of nuclear factor kappa-B kinase subunit alpha isoform X1 [K04467; EC 2.7.11.10]
- ikbkb (118114623): inhibitor of nuclear factor kappa-B kinase subunit beta isoform X1 [K07209; EC 2.7.11.10]
- nfkbiab (118116236): nuclear factor of kappa light polypeptide gene enhancer in B-cells inhibitor, alpha b [K04734]
- 118099823: NF-kappa-B inhibitor alpha [K04734]
- nfkb1 (118111826): nuclear factor NF-kappa-B p105 subunit [K02580]
- rela (118102445): transcription factor p65 isoform X1 [K04735]
- traf2a (118115649): TNF receptor-associated factor 2 isoform X1 [K03173; EC 2.3.2.27]
- 118098034: TNF receptor-associated factor 2 [K03173; EC 2.3.2.27]
- traf2b (118125819): TNF receptor-associated factor 2 [K03173; EC 2.3.2.27]
- map3k7 (118099311): mitogen-activated protein kinase kinase kinase 7 isoform X1 [K04427; EC 2.7.11.25]
- 118116505: mitogen-activated protein kinase kinase kinase 7 isoform X1 [K04427; EC 2.7.11.25]
- traf6 (118106693): TNF receptor-associated factor 6 [K03175; EC 2.3.2.27]
- mapk8b (118100088): mitogen-activated protein kinase 8 isoform X1 [K04440; EC 2.7.11.24]
- mapk8a (118118847): mitogen-activated protein kinase 8 isoform X1 [K04440; EC 2.7.11.24]
- mapk9 (118112070): mitogen-activated protein kinase 9 [K04440; EC 2.7.11.24]
- mapk10 (118098029): mitogen-activated protein kinase 10 isoform X1 [K04440; EC 2.7.11.24]
- mapk12a (118109156): mitogen-activated protein kinase 12 [K04441; EC 2.7.11.24]
- mapk11 (118101535): mitogen-activated protein kinase 11 [K04441; EC 2.7.11.24]
- mapk12b (118101536): mitogen-activated protein kinase 12b [K04441; EC 2.7.11.24]
- mapk14a (118110753): mitogen-activated protein kinase 14A isoform X1 [K04441; EC 2.7.11.24]
- mapk13 (118111319): mitogen-activated protein kinase 13 [K04441; EC 2.7.11.24]
- zgc:171775 (118111462): STKc_p38 domain-containing protein isoform X1 [K04441; EC 2.7.11.24]
- mapk14b (118104855): mitogen-activated protein kinase 14B isoform X1 [K04441; EC 2.7.11.24]
- 118121600: interleukin 8 [K10030]
- 118103008: interleukin 8 [K10030]
- il12a (118106541): interleukin-12 subunit alpha [K05406]
- 118117381: interleukin 12A [K05406]
- il12b2 (118115660): interleukin-12 subunit beta [K05425]
- 118122246: interleukin 12B [K05425]
- il12ba (118112354): interleukin 12Ba [K05425]
- 124852369: C-X-C motif chemokine 10 [K12671]
- adar (118113545): double-stranded RNA-specific adenosine deaminase isoform X1 [K12968; EC 3.5.4.37]
- 118098536: E3 ubiquitin/ISG15 ligase TRIM25 isoform X1 [K10652; EC 2.3.2.27]
- btr30 (118123101): E3 ubiquitin-protein ligase TRIM39 [K10652; EC 2.3.2.27]
- zgc:92594 (118102187): E3 ubiquitin/ISG15 ligase TRIM25 [K10652; EC 2.3.2.27]
- 118111579: E3 ubiquitin/ISG15 ligase TRIM25 [K10652; EC 2.3.2.27]
- ftr86 (118106519): finTRIM family, member 86 isoform X1 [K10652; EC 2.3.2.27]
- 118120048: E3 ubiquitin/ISG15 ligase TRIM25 isoform X1 [K10652; EC 2.3.2.27]
- 118120028: E3 ubiquitin/ISG15 ligase TRIM25 [K10652; EC 2.3.2.27]
- cyld3 (118102699): LOW QUALITY PROTEIN: ubiquitin carboxyl-terminal hydrolase CYLD [K08601; EC 3.4.19.12]
- cyld2 (118102757): ubiquitin carboxyl-terminal hydrolase CYLD isoform X1 [K08601; EC 3.4.19.12]
- cyld (118105395): ubiquitin carboxyl-terminal hydrolase CYLD isoform X2 [K08601; EC 3.4.19.12]
- cyldl (118120994): ubiquitin carboxyl-terminal hydrolase CYLD [K08601; EC 3.4.19.12]
- atg5 (118113818): autophagy protein 5 [K08339]
- nlrx1 (118106105): NLR family member X1 isoform X1 [K12653]
- sting1 (118112807): stimulator of interferon genes protein [K12654]
- otud5a (118110857): OTU domain-containing protein 5-A isoform X1 [K12655; EC 3.4.19.12]
- sike1 (118111482): suppressor of IKBKE 1 [K12656]
- 118103548: ATP-dependent RNA helicase DDX3X isoform X1 [K11594; EC 5.6.2.7]
- ddx3xa (118120072): DEAD-box helicase 3 X-linked a isoform X1 [K11594; EC 5.6.2.7]
- pin1 (118123903): peptidyl-prolyl cis-trans isomerase NIMA-interacting 1 [K09578; EC 5.2.1.8]
- tkfc (118102401): triokinase/FMN cyclase [K00863; EC 2.7.1.28, 2.7.1.29, 4.6.1.15]

[Compounds on the reference map, across all species]
RNA

Name of this pathway: RIG-I-like receptor signaling pathway - Hippoglossus stenolepis (Pacific halibut)
KEGG pathway hsp04622
Class: Organismal Systems > Immune system

Specific families of pattern recognition receptors are responsible for detecting viral pathogens and generating innate immune responses. Non-self RNA appearing in a cell as a result of intracellular viral replication is recognized by a family of cytosolic RNA helicases termed RIG-I-like receptors (RLRs). The RLR proteins include RIG-I, MDA5, and LGP2 and are expressed in both immune and nonimmune cells. Upon recognition of viral nucleic acids, RLRs recruit specific intracellular adaptor proteins to initiate signaling pathways that lead to the synthesis of type I interferon and other inflammatory cytokines, which are important for eliminating viruses.

[Related pathways]
- MAPK signaling pathway; Ubiquitin mediated proteolysis; Apoptosis
